MapMan bin: Photosynthesis > photorespiration > serine hydroxymethyltransferase (SHM)
Species: Dioscorea dumetorum
Database: MapMan bin assignment (PLAZA 5.0)
Identifier: 1.3.5
Parent bin: Photosynthesis > photorespiration

Genes assigned to this bin (7):
DDU049G0047, DDU302G0014, DDU407G0140, DDU739G0305, DDU797G0009, DDU801G0247, DDU880G0010
